AGORA2 Clostridium fimetarium DSM 9179: Pyrimidine synthesis
Organism: Clostridium fimetarium DSM 9179
12 reactions and 20 genes.

- 2 ATP + L-glutamine + H2O + Bicarbonate → 2 ADP + Carbamoyl phosphate + L-glutamate + 2 H+ + phosphate in the cytosol. Carbamoyl-Phosphate Synthase (Glutamine-Hydrolysing) (EC 6.3.5.5), encoded by BMY18_RS05205 and BMY18_RS05210. Rhea 18636; KEGG R00575; MetaNetX MNXR96485.
- L-aspartate + Carbamoyl phosphate → N-Carbamoyl-L-aspartate + H+ + phosphate in the cytosol. aspartate carbamoyltransferase (EC 2.1.3.2), encoded by BMY18_RS02725 or BMY18_RS02720. Rhea 20016; KEGG R01397; MetaNetX MNXR96080.
- (S)-dihydroorotate + H2O ⇌ N-Carbamoyl-L-aspartate + H+ in the cytosol. Dihydroorotase (EC 3.5.2.3), encoded by BMY18_RS14270. Rhea 24299; KEGG R01993; MetaNetX MNXR97428.
- ATP + L-glutamine + H2O + UTP → ADP + CTP + L-glutamate + 2 H+ + phosphate in the cytosol. CTP Synthase (Glutamine) (EC 6.3.4.2), encoded by BMY18_RS01300 or BMY18_RS12255. Rhea 26429; KEGG R00573; MetaNetX MNXR96945.
- (S)-dihydroorotate + Ubiquinone-8 → Orotate + Ubiquinol-8 in the cytosol. dihydoorotic acid dehydrogenase (quinone8) (EC 1.3.5.2), encoded by BMY18_RS14285 and BMY18_RS14280. MetaNetX MNXR68704.
- Orotate + 5-Phospho-alpha-D-ribose 1-diphosphate → Orotidine 5-phosphate + Diphosphate in the cytosol. Orotidine-5-phosphate pyrophosphate phosphoribosyltransferase (EC 2.4.2.10), encoded by BMY18_RS14295. MetaNetX MNXR69599.
- H+ + Orotidine 5-phosphate → CO2 + UMP in the cytosol. Orotidine-5-Phosphate Decarboxylase (EC 4.1.1.23), encoded by BMY18_RS14275. Rhea 11599; KEGG R00965; MetaNetX MNXR102190.
- (S)-dihydroorotate + Menaquinone 8 → Menaquinol 8 + Orotate in the cytosol. dihydroorotic acid (menaquinone-8) (EC 1.3.5.2), encoded by BMY18_RS14280 and BMY18_RS14285. MetaNetX MNXR26702.
- ATP + Uridine → ADP + H+ + UMP in the cytosol. Uridine Kinase (ATP:Uridine) (EC 2.7.1.213, 2.7.1.48), encoded by BMY18_RS10715. KEGG R00964; MetaNetX MNXR105162.
- GTP + Uridine → GDP + H+ + UMP in the cytosol. uridine kinase (GTP:Uridine) (EC 2.7.1.48), encoded by BMY18_RS10715. KEGG R00968; MetaNetX MNXR105163.
- ITP(3-) + Uridine → H+ + IDP(3-) + UMP in the cytosol. uridine kinase (ITP:Uridine) (EC 2.7.1.48), encoded by BMY18_RS10715. KEGG R00970; MetaNetX MNXR105164.
- alpha-D-Ribose 5-phosphate + uracil ⇌ H2O + Pseudouridine 5-phosphate in the cytosol. yUMP synthetase (EC 4.2.1.70), encoded by (BMY18_RS04180 and (BMY18_RS07225 or BMY18_RS02590 or BMY18_RS05405)) or (unknown gene and BMY18_RS16830 and (BMY18_RS16770 or BMY18_RS16855) and unknown gene and BMY18_RS11120 and unknown gene). MetaNetX MNXR70083.

Genes: BMY18_RS02725, BMY18_RS02720, BMY18_RS05205, BMY18_RS05210, BMY18_RS01300, BMY18_RS12255, BMY18_RS14285, BMY18_RS14280, BMY18_RS14270, BMY18_RS14275, BMY18_RS14295, BMY18_RS10715, BMY18_RS04180, BMY18_RS07225, BMY18_RS02590, BMY18_RS05405, BMY18_RS16830, BMY18_RS16770, BMY18_RS16855, BMY18_RS11120